Butanoate metabolism in Shouchella lehensis G1

Class: Lipid metabolism. Proteins placed by automatic annotation (unreviewed entries).

Other members. Genes: BleG1_3749 (A0A060LYH3)
